# LOC103834598 targets

Organism: Brassica rapa
Source: PlantRegMap
Method: promoter motif matches that lie in conserved elements or pass the FunTFBS conservation filter

Targets with a functional binding site (FunTFBS) (4):
LOC103835181, LOC103850089, LOC103870373, LOC103871536

Targets with a motif in a conserved element (98):
LOC103870151, LOC103838879, LOC103867228, LOC103844754, LOC103846524, LOC103849920, LOC103839123, LOC103844780, LOC103856204, LOC103835489, LOC103859760, LOC103862338, LOC103871090, LOC103873116, LOC103867427, LOC103850410, LOC103836239, LOC103834416, LOC103852821, LOC103829239, LOC103861550, LOC103867173, LOC103862238, LOC103837645, LOC103843739,
LOC103840427, LOC103839699, LOC103834090, LOC103828575, LOC103873529, LOC103862036, LOC103870588, LOC103865917, LOC103834103, LOC103837660, LOC103851494, LOC103859298, LOC103839660, LOC103847121, LOC103863963, LOC103851502, LOC103828623, LOC103866106, LOC103861630, LOC103875412, LOC103868119, LOC103856150, LOC103837671, LOC103850061, LOC103872175,
LOC103858949, TRNAA-AGC, LOC103872168, LOC103842001, LOC103854087, LOC103859192, LOC103837380, LOC103863454, LOC103852578, LOC103855999, LOC103872202, LOC103859191, LOC103850877, LOC103830339, LOC103849380, LOC103833480, LOC103835568, LOC103871368, LOC103828109, LOC103858177, LOC103833517, LOC103859268, LOC103863009, LOC103859284, LOC103837672,
LOC103867925, LOC103834586, LOC103853849, LOC103862539, LOC103847784, LOC103860137, LOC103827819, LOC103837594, LOC103860127, LOC103830995, LOC103844779, LOC103827762, LOC103847580, LOC103856417, LOC103865255, LOC103862345, LOC103830602, LOC103849626, LOC103864261, LOC103851849, LOC103866948, LOC103872978, LOC103860618

Product: B3 domain-containing protein REM1
